Organism: Sphingopyxis lindanitolerans. Proteins placed by automatic annotation (unreviewed entries).

Sub-pathway: L-histidine from 5-phospho-alpha-D-ribose 1-diphosphate
Step 1 of 9: ATP phosphoribosyltransferase (EC 2.4.2.17). Genes: hisG (CVO77_04395, A0A2S8B9Z3)
  1-(5-phospho-beta-D-ribosyl)-ATP + diphosphate = 5-phospho-alpha-D-ribose 1-diphosphate + ATP [RHEA:18473]
Step 2 of 9: phosphoribosyl-ATP diphosphatase (EC 3.6.1.31). Genes: hisE (CVO77_09665, A0A2S8B8F6)
  1-(5-phospho-beta-D-ribosyl)-ATP + H2O = 1-(5-phospho-beta-D-ribosyl)-5'-AMP + diphosphate + H(+) [RHEA:22828]
Step 3 of 9: phosphoribosyl-AMP cyclohydrolase (EC 3.5.4.19); phosphoribosyl-ATP diphosphatase (EC 3.6.1.31). Genes: hisI (CVO77_01755, A0A2S8B4R5)
  1-(5-phospho-beta-D-ribosyl)-5'-AMP + H2O = 1-(5-phospho-beta-D-ribosyl)-5-[(5-phospho-beta-D-ribosylamino)methylideneamino]imidazole-4-carboxamide [RHEA:20049]
  1-(5-phospho-beta-D-ribosyl)-ATP + H2O = 1-(5-phospho-beta-D-ribosyl)-5'-AMP + diphosphate + H(+) [RHEA:22828]
Step 4 of 9: 1-(5-phosphoribosyl)-5-[(5-phosphoribosylamino)methylideneamino]imidazole-4-carboxamide isomerase (EC 5.3.1.16). Genes: hisA (CVO77_08640, A0A2S8B836)
  1-(5-phospho-beta-D-ribosyl)-5-[(5-phospho-beta-D-ribosylamino)methylideneamino]imidazole-4-carboxamide = 5-[(5-phospho-1-deoxy-D-ribulos-1-ylimino)methylamino]-1-(5-phospho-beta-D-ribosyl)imidazole-4-carboxamide [RHEA:15469]
Step 5 of 9: imidazole glycerol-phosphate synthase (EC 4.3.2.10). Genes: hisF (CVO77_08635, A0A2S8B857)
  5-[(5-phospho-1-deoxy-D-ribulos-1-ylimino)methylamino]-1-(5-phospho-beta-D-ribosyl)imidazole-4-carboxamide + L-glutamine = D-erythro-1-(imidazol-4-yl)glycerol 3-phosphate + 5-amino-1-(5-phospho-beta-D-ribosyl)imidazole-4-carboxamide + L-glutamate + H(+) [RHEA:24793]
Step 5 of 9: imidazole glycerol-phosphate synthase (EC 4.3.2.10); glutaminase (EC 3.5.1.2). Genes: hisH (CVO77_08645, A0A2S8B839)
  5-[(5-phospho-1-deoxy-D-ribulos-1-ylimino)methylamino]-1-(5-phospho-beta-D-ribosyl)imidazole-4-carboxamide + L-glutamine = D-erythro-1-(imidazol-4-yl)glycerol 3-phosphate + 5-amino-1-(5-phospho-beta-D-ribosyl)imidazole-4-carboxamide + L-glutamate + H(+) [RHEA:24793]
  L-glutamine + H2O = L-glutamate + NH4(+) [RHEA:15889]
Step 6 of 9: imidazoleglycerol-phosphate dehydratase (EC 4.2.1.19). Genes: hisB (CVO77_08650, A0A2S8BAP3)
  D-erythro-1-(imidazol-4-yl)glycerol 3-phosphate = 3-(imidazol-4-yl)-2-oxopropyl phosphate + H2O [RHEA:11040]
Step 7 of 9: histidinol-phosphate transaminase (EC 2.6.1.9). Genes: hisC (CVO77_10745, A0A2S8B996)
  L-histidinol phosphate + 2-oxoglutarate = 3-(imidazol-4-yl)-2-oxopropyl phosphate + L-glutamate [RHEA:23744]
Step 9 of 9: histidinol dehydrogenase (EC 1.1.1.23). Genes: hisD (CVO77_04390, A0A2S8B6D0)
  L-histidinol + 2 NAD(+) + H2O = L-histidine + 2 NADH + 3 H(+) [RHEA:20641]

Pathway: L-histidine biosynthesis (amino-acid biosynthesis) in Sphingopyxis lindanitolerans.
